MapMan bin: Protein modification > cysteine disulfide formation > endoplasmic reticulum > thiol-disulfide oxidoreductase (ERO)
Species: Lolium perenne
Database: MapMan bin assignment (PLAZA 5.0)
Identifier: 18.12.1.1
Parent bin: Protein modification > cysteine disulfide formation > endoplasmic reticulum

Genes assigned to this bin (1):
- V3.Lp_chr4_0G5984
